Organism: Cohnella zeiphila. Proteins placed by automatic annotation (unreviewed entries).

Sub-pathway: D-ribose 5-phosphate from D-ribulose 5-phosphate (non-oxidative stage)
Step 1 of 1: ribose-5-phosphate isomerase (EC 5.3.1.6). Genes: rpiA (H7C18_14805, A0A7X0VVI5)
  aldehydo-D-ribose 5-phosphate = D-ribulose 5-phosphate [RHEA:14657]

Sub-pathway: D-glyceraldehyde 3-phosphate and beta-D-fructose 6-phosphate from D-ribose 5-phosphate and D-xylulose 5-phosphate (non-oxidative stage)
Step 2 of 3: transaldolase (EC 2.2.1.2). Genes: fsa (H7C18_05185, A0A7X0SI38), fsa (H7C18_22545, A0A7X0SPC0)
  D-sedoheptulose 7-phosphate + D-glyceraldehyde 3-phosphate = D-erythrose 4-phosphate + beta-D-fructose 6-phosphate [RHEA:17053]

Sub-pathway: D-ribulose 5-phosphate from D-glucose 6-phosphate (oxidative stage)
Step 1 of 3: glucose-6-phosphate dehydrogenase (NADP(+)) (EC 1.1.1.49); glucose-6-phosphate dehydrogenase [NAD(P)(+)] (EC 1.1.1.363). Genes: zwf (H7C18_12765, A0A7X0SKX3), zwf (H7C18_22535, A0A7X0VXK7), zwf (H7C18_28580, A0A7X0W0A9)
  D-glucose 6-phosphate + NADP(+) = 6-phospho-D-glucono-1,5-lactone + NADPH + H(+) [RHEA:15841]
Step 3 of 3: phosphogluconate dehydrogenase (NADP(+)-dependent, decarboxylating) (EC 1.1.1.44). Genes: gndA (H7C18_05075, A0A7X0SHW1), gndA (H7C18_22550, A0A7X0SPC9)
  6-phospho-D-gluconate + NADP(+) = D-ribulose 5-phosphate + CO2 + NADPH [RHEA:10116]

Pathway: pentose phosphate pathway (carbohydrate degradation) in Cohnella zeiphila.
